Organism: Halomicrobium mukohataei DSM 12286. Proteins placed by automatic annotation (unreviewed entries).

Sub-pathway: UDP-alpha-D-glucuronate from UDP-alpha-D-glucose
Step 1 of 1: UDP-glucose 6-dehydrogenase (EC 1.1.1.22). Genes: Hmuk_1430 (C7P379)
  UDP-alpha-D-glucose + 2 NAD(+) + H2O = UDP-alpha-D-glucuronate + 2 NADH + 3 H(+) [RHEA:23596]

Pathway: UDP-alpha-D-glucuronate biosynthesis (nucleotide-sugar biosynthesis) in Halomicrobium mukohataei DSM 12286.
